Organism: Casuarius casuarius. Proteins placed by automatic annotation (unreviewed entries).

Sub-pathway: AMP from 3',5'-cyclic AMP
Step 1 of 1: 3',5'-cyclic-AMP phosphodiesterase (EC 3.1.4.53). Genes: Pde8b (CASCAS_R04690, A0A7K8MUJ5), Pde4d_0 (CASCAS_R04723, A0A7K8MUM2), Pde4b (CASCAS_R08187, A0A7K8NDS1)
  3',5'-cyclic AMP + H2O = AMP + H(+) [RHEA:25277]

Pathway: 3',5'-cyclic AMP degradation (purine metabolism) in Casuarius casuarius.
